Organism: Thermoanaerobacter thermohydrosulfuricus WC1. Proteins placed by automatic annotation (unreviewed entries).

Sub-pathway: ppGpp from GTP
Step 1 of 2: GTP diphosphokinase (EC 2.7.6.5). Genes: TthWC1_1816 (M8CW47)
  GTP + ATP = guanosine 3'-diphosphate 5'-triphosphate + AMP [RHEA:22088]

Pathway: ppGpp biosynthesis (purine metabolism) in Thermoanaerobacter thermohydrosulfuricus WC1.
